Protoporphyrin-IX biosynthesis in Beggiatoa leptomitoformis

Class: Porphyrin-containing compound metabolism. Proteins placed by automatic annotation (unreviewed entries).

Sub-pathway: 5-aminolevulinate from L-glutamyl-tRNA(Glu)
Step 1 of 2: glutamyl-tRNA reductase (EC 1.2.1.70). Genes: hemA (BLE401_05480, A0A2N9YCL8)
  (S)-4-amino-5-oxopentanoate + tRNA(Glu) + NADP(+) = L-glutamyl-tRNA(Glu) + NADPH + H(+) [RHEA:12344]
Step 2 of 2: glutamate-1-semialdehyde 2,1-aminomutase (EC 5.4.3.8). Genes: hemL (BLE401_01510, A0A2N9YAL7)
  (S)-4-amino-5-oxopentanoate = 5-aminolevulinate [RHEA:14265]

Sub-pathway: coproporphyrinogen-III from 5-aminolevulinate
Step 1 of 4: porphobilinogen synthase (EC 4.2.1.24). Genes: hemB (BLE401_02020, A0A2N9YAV6)
  2 5-aminolevulinate = porphobilinogen + 2 H2O + H(+) [RHEA:24064]
Step 2 of 4: hydroxymethylbilane synthase (EC 2.5.1.61). Genes: hemC (BLE401_08275, A0A2N9YEC3)
  4 porphobilinogen + H2O = hydroxymethylbilane + 4 NH4(+) [RHEA:13185]
Step 3 of 4: uroporphyrinogen-III synthase (EC 4.2.1.75). Genes: BLE401_01135 (A0A2N9YAD9)
  hydroxymethylbilane = uroporphyrinogen III + H2O [RHEA:18965]
Step 4 of 4: uroporphyrinogen decarboxylase (EC 4.1.1.37). Genes: hemE (BLE401_04615, A0A2N9YCA9)
  uroporphyrinogen III + 4 H(+) = coproporphyrinogen III + 4 CO2 [RHEA:19865]

Sub-pathway: protoporphyrinogen-IX from coproporphyrinogen-III (AdoMet route)
Step 1 of 1: coproporphyrinogen dehydrogenase (EC 1.3.98.3). Genes: hemN (BLE401_11605, A0A2N9YGD8)
  coproporphyrinogen III + 2 S-adenosyl-L-methionine = protoporphyrinogen IX + 2 5'-deoxyadenosine + 2 L-methionine + 2 CO2 [RHEA:15425]

Sub-pathway: protoporphyrinogen-IX from coproporphyrinogen-III (O2 route)
Step 1 of 1: coproporphyrinogen oxidase (EC 1.3.3.3). Genes: hemF (BLE401_17575, A0A2N9YIL0)
  coproporphyrinogen III + O2 + 2 H(+) = protoporphyrinogen IX + 2 CO2 + 2 H2O [RHEA:18257]

Sub-pathway: protoporphyrin-IX from protoporphyrinogen-IX
Step 1 of 1. Genes: hemJ (BLE401_08445, A0A2N9YE17)
  protoporphyrinogen IX + 3 A = protoporphyrin IX + 3 AH2 [RHEA:62000]
